Pathway: Nucleotide excision repair - Thioalkalivibrio sulfidiphilus
KEGG pathway tgr03420
Organism: Thioalkalivibrio sulfidiphilus (Prokaryotes > Bacteria > other Gammaproteobacteria > Thioalkalivibrio)
Genes are placed on KEGG's reference pathway by orthology. The organism may not use every step.
Class: Genetic Information Processing > Replication and repair

Nucleotide excision repair (NER) is a mechanism to recognize and repair bulky DNA damage caused by compounds, environmental carcinogens, and exposure to UV-light. In humans hereditary defects in the NER pathway are linked to at least three diseases: xeroderma pigmentosum (XP), Cockayne syndrome (CS), and trichothiodystrophy (TTD). The repair of damaged DNA involves at least 30 polypeptides within two different sub-pathways of NER known as transcription-coupled repair (TCR-NER) and global genome repair (GGR-NER). TCR refers to the expedited repair of lesions located in the actively transcribed strand of genes by RNA polymerase II (RNAP II). In GGR-NER the first step of damage recognition involves XPC-hHR23B complex together with XPE complex (in prokaryotes, uvrAB complex). The following steps of GGR-NER and TCR-NER are similar.

Genes
* Tgr7_1358: transcription-repair coupling factor [K03723; EC 5.6.2.4]
* Tgr7_1444: excinuclease ABC, A subunit [K03701]
* Tgr7_2295: excinuclease ABC, A subunit [K03701]
* Tgr7_1759: excinuclease ABC subunit B [K03702]
* Tgr7_1907: excinuclease ABC subunit C [K03703]
* Tgr7_0080: DNA helicase II [K03657; EC 5.6.2.4]
* Tgr7_2850: conserved hypothetical protein [K03657; EC 5.6.2.4]
* Tgr7_0087: DNA polymerase I [K02335; EC 2.7.7.7]
* Tgr7_2024: DNA ligase (NAD(+)) [K01972; EC 6.5.1.2]
* Tgr7_2438: ERCC4 domain-containing protein [K10848; EC 3.1.-.-]
